Betaine biosynthesis via choline pathway in Rhodobium orientis

Class: Amine and polyamine biosynthesis. Proteins placed by automatic annotation (unreviewed entries).

Sub-pathway: betaine aldehyde from choline (cytochrome c reductase route)
Step 1 of 1: choline dehydrogenase (EC 1.1.99.1). Genes: betA (CH339_10930, A0A327JLL6)
  choline + A = betaine aldehyde + AH2 [RHEA:17433]

Not placed at a step:
Other members. Genes: betI (CH339_10940, A0A327JMH8)
